Benzoate degradation - Geobacillus zalihae
KEGG pathway gza00362
Organism: Geobacillus zalihae (Prokaryotes > Bacteria > Bacilli > Geobacillus)
Genes are placed on KEGG's reference pathway by orthology. The organism may not use every step.
Class: Metabolism > Xenobiotics biodegradation and metabolism

## Reactions
* 2-Hydroxy-2,4-pentadienoate => 4-Hydroxy-2-oxopentanoate. 2-Hydroxy-2,4-pentadienoate + H2O <=> 4-Hydroxy-2-oxopentanoate (R02601, EC 4.2.1.80). Catalysed by 2-keto-4-pentenoate hydratase: IC807_03355.
* 4-Hydroxy-2-oxopentanoate => Acetaldehyde + Pyruvate. Acetaldehyde + Pyruvate <=> 4-Hydroxy-2-oxopentanoate (R00750, EC 4.1.3.39). Catalysed by 4-hydroxy 2-oxovalerate aldolase: dmpG (IC807_03365).
* Acetaldehyde <=> Acetyl-CoA. Acetaldehyde + CoA + NAD+ <=> Acetyl-CoA + NADH + H+ (R00228, EC 1.2.1.10). Catalysed by acetaldehyde dehydrogenase: IC807_03360.
* 2-Hydroxymuconate semialdehyde => 2-Hydroxymuconate. 2-Hydroxymuconate semialdehyde + NAD+ + H2O <=> 2-Hydroxymuconate + NADH + H+ (R02762, EC 1.2.1.85). Catalysed by aminomuconate-semialdehyde/2-hydroxymuconate-6-semialdehyde dehydrogenase: IC807_03350.
* 2-Hydroxymuconate <=> gamma-Oxalocrotonate (R03966, EC 5.3.2.6). Catalysed by 4-oxalocrotonate tautomerase: IC807_03375, IC807_13070.
* gamma-Oxalocrotonate => 2-Hydroxy-2,4-pentadienoate. gamma-Oxalocrotonate <=> 2-Hydroxy-2,4-pentadienoate + CO2 (R02602, EC 4.1.1.77). Catalysed by 2-oxo-3-hexenedioate decarboxylase: IC807_03370.
* 3-Oxoadipyl-CoA => Succinyl-CoA + Acetyl-CoA. Succinyl-CoA + Acetyl-CoA <=> CoA + 3-Oxoadipyl-CoA (R00829, EC 2.3.1.16). Catalysed by acetyl-CoA acyltransferase: IC807_02220, IC807_10070, IC807_11190.
* Parapyruvate => Pyruvate. Parapyruvate <=> 2 Pyruvate (R00008, EC 4.1.3.17). Catalysed by 4-hydroxy-4-methyl-2-oxoglutarate aldolase: IC807_17155.
* 3-Hydroxypimeloyl-CoA => 3-Oxopimeloyl-CoA. 3-Hydroxypimeloyl-CoA + NAD+ <=> 3-Oxopimeloyl-CoA + NADH + H+ (R05305, EC 1.1.1.35). Catalysed by 3-hydroxyacyl-CoA dehydrogenase: IC807_11195.
* 3-Oxopimeloyl-CoA => Glutaryl-CoA. 3-Oxopimeloyl-CoA + CoA <=> Glutaryl-CoA + Acetyl-CoA (R05586, EC 2.3.1.16). Catalysed by acetyl-CoA acyltransferase: IC807_02220, IC807_10070, IC807_11190.
* Crotonoyl-CoA => (S)-3-Hydroxybutanoyl-CoA. (S)-3-Hydroxybutanoyl-CoA <=> Crotonoyl-CoA + H2O (R03026, EC 4.2.1.17). Catalysed by enoyl-CoA hydratase: IC807_06180; enoyl-CoA hydratase: IC807_09605.
* (S)-3-Hydroxybutanoyl-CoA => Acetoacetyl-CoA. (S)-3-Hydroxybutanoyl-CoA + NADP+ <=> Acetoacetyl-CoA + NADPH + H+ (R01976, EC 1.1.1.157). Catalysed by 3-hydroxybutyryl-CoA dehydrogenase: IC807_02215, IC807_03270, IC807_06165, IC807_13010.
* Acetoacetyl-CoA => Acetyl-CoA. 2 Acetyl-CoA <=> CoA + Acetoacetyl-CoA (R00238, EC 2.3.1.16, 2.3.1.9). Catalysed by acetyl-CoA C-acetyltransferase: IC807_04355, IC807_13015; acetyl-CoA acyltransferase: IC807_02220, IC807_10070, IC807_11190.
* Glutaryl-CoA => Glutaconyl-1-CoA. Glutaryl-CoA + Acceptor <=> Glutaconyl-1-CoA + Reduced acceptor (R05579, EC 1.3.99.32). Catalysed by glutaryl-CoA dehydrogenase (non-decarboxylating): IC807_15965.
* (1E)-4-Oxobut-1-ene-1,2,4-tricarboxylate => 4-Carboxy-4-hydroxy-2-oxoadipate. 4-Carboxy-4-hydroxy-2-oxoadipate <=> (1E)-4-Oxobut-1-ene-1,2,4-tricarboxylate + H2O (R04478, EC 4.2.1.83). Catalysed by 4-oxalomesaconate hydratase: IC807_17150.
* 4-Carboxy-4-hydroxy-2-oxoadipate <=> Oxaloacetate + Pyruvate (R00350, EC 4.1.3.17). Catalysed by 4-hydroxy-4-methyl-2-oxoglutarate aldolase: IC807_17155.
